A KEGG organism pathway
Organism: Algoriphagus sanaruensis (Prokaryotes > Bacteria > Bacteroidota > Algoriphagus)
The steps and any description are KEGG's general ones. This genome's genes are matched to them by orthology.

[Reaction sequence 1]
Step 1: L-Aspartate => 4-Phospho-L-aspartate. ATP + L-Aspartate <=> ADP + 4-Phospho-L-aspartate (R00480, EC 2.7.2.4). Catalysed by aspartate kinase: AO498_00910, AO498_04165; bifunctional aspartokinase / homoserine dehydrogenase 1: AO498_00960.
Step 2: 4-Phospho-L-aspartate => L-Aspartate 4-semialdehyde. L-Aspartate 4-semialdehyde + Orthophosphate + NADP+ <=> 4-Phospho-L-aspartate + NADPH + H+ (R02291, EC 1.2.1.11). Catalysed by aspartate-semialdehyde dehydrogenase: AO498_04430.
Step 3: L-Aspartate 4-semialdehyde => (2S,4S)-4-Hydroxy-2,3,4,5-tetrahydrodipicolinate. L-Aspartate 4-semialdehyde + Pyruvate <=> (2S,4S)-4-Hydroxy-2,3,4,5-tetrahydrodipicolinate + H2O (R10147, EC 4.3.3.7). Catalysed by 4-hydroxy-tetrahydrodipicolinate synthase: AO498_07375.
Step 4: (2S,4S)-4-Hydroxy-2,3,4,5-tetrahydrodipicolinate => 2,3,4,5-Tetrahydrodipicolinate. 2,3,4,5-Tetrahydrodipicolinate + NAD+ + H2O <=> (2S,4S)-4-Hydroxy-2,3,4,5-tetrahydrodipicolinate + NADH + H+ (R04198, EC 1.17.1.8). Catalysed by 4-hydroxy-tetrahydrodipicolinate reductase: AO498_06625. Alternatively: 2,3,4,5-Tetrahydrodipicolinate + NADP+ + H2O <=> (2S,4S)-4-Hydroxy-2,3,4,5-tetrahydrodipicolinate + NADPH + H+ (R04199, EC 1.17.1.8). Catalysed by 4-hydroxy-tetrahydrodipicolinate reductase: AO498_06625.
Step 5: 2,3,4,5-Tetrahydrodipicolinate <=> LL-2,6-Diaminoheptanedioate. LL-2,6-Diaminoheptanedioate + 2-Oxoglutarate <=> 2,3,4,5-Tetrahydrodipicolinate + L-Glutamate + H2O (R07613, EC 2.6.1.83). Catalysed by LL-diaminopimelate aminotransferase: AO498_07605.
Step 6: LL-2,6-Diaminoheptanedioate <=> meso-2,6-Diaminoheptanedioate (R02735, EC 5.1.1.7). Catalysed by diaminopimelate epimerase: AO498_02655.
Step 7: meso-2,6-Diaminoheptanedioate => L-Lysine. meso-2,6-Diaminoheptanedioate <=> L-Lysine + CO2 (R00451, EC 4.1.1.20). Catalysed by diaminopimelate decarboxylase: AO498_02895.

[Reaction sequence 2 (genes listed for only part of it)]
Step 1: L-Aspartate => 4-Phospho-L-aspartate. Reaction R00480 (AO498_00910, AO498_04165, AO498_00960), as in step 1 of reaction sequence 1.
Step 2: 4-Phospho-L-aspartate => L-Aspartate 4-semialdehyde. Reaction R02291 (AO498_04430), as in step 2 of reaction sequence 1.
Step 3: L-Aspartate 4-semialdehyde => (2S,4S)-4-Hydroxy-2,3,4,5-tetrahydrodipicolinate. Reaction R10147 (AO498_07375), as in step 3 of reaction sequence 1.
Step 4: (2S,4S)-4-Hydroxy-2,3,4,5-tetrahydrodipicolinate => 2,3,4,5-Tetrahydrodipicolinate. Reaction R04198 (AO498_06625), as in step 4 of reaction sequence 1. Alternatively: Reaction R04199 (AO498_06625), as in step 4 of reaction sequence 1.
Step 5: 2,3,4,5-Tetrahydrodipicolinate => N-Succinyl-2-L-amino-6-oxoheptanedioate. Succinyl-CoA + 2,3,4,5-Tetrahydrodipicolinate + H2O <=> CoA + N-Succinyl-2-L-amino-6-oxoheptanedioate (R04365, EC 2.3.1.117). Catalysed by 2,3,4,5-tetrahydropyridine-2,6-dicarboxylate N-succinyltransferase: AO498_11705.
Step 6: N-Succinyl-2-L-amino-6-oxoheptanedioate <=> N-Succinyl-LL-2,6-diaminoheptanedioate. N-Succinyl-LL-2,6-diaminoheptanedioate + 2-Oxoglutarate <=> N-Succinyl-2-L-amino-6-oxoheptanedioate + L-Glutamate (R04475, EC 2.6.1.17). Catalysed by acetylornithine/N-succinyldiaminopimelate aminotransferase: AO498_11150.
Step 7: N-Succinyl-LL-2,6-diaminoheptanedioate => LL-2,6-Diaminoheptanedioate. Reaction R02734. No gene is listed for this step.
Step 8: LL-2,6-Diaminoheptanedioate <=> meso-2,6-Diaminoheptanedioate. Reaction R02735 (AO498_02655), as in step 6 of reaction sequence 1.
Step 9: meso-2,6-Diaminoheptanedioate => L-Lysine. Reaction R00451 (AO498_02895), as in step 7 of reaction sequence 1.

[Further reactions]
meso-2,6-Diaminoheptanedioate => UDP-N-acetylmuramoyl-L-alanyl-gamma-D-glutamyl-meso-2,6-diaminopimelate. ATP + UDP-N-acetylmuramoyl-L-alanyl-D-glutamate + meso-2,6-Diaminoheptanedioate <=> ADP + Orthophosphate + UDP-N-acetylmuramoyl-L-alanyl-gamma-D-glutamyl-meso-2,6-diaminopimelate (R02788, EC 6.3.2.13). Catalysed by UDP-N-acetylmuramoyl-L-alanyl-D-glutamate--2,6-diaminopimelate ligase: AO498_04800.
UDP-N-acetylmuramoyl-L-alanyl-gamma-D-glutamyl-meso-2,6-diaminopimelate => UDP-N-acetylmuramoyl-L-alanyl-D-glutamyl-6-carboxy-L-lysyl-D-alanyl-D-alanine. ATP + UDP-N-acetylmuramoyl-L-alanyl-gamma-D-glutamyl-meso-2,6-diaminopimelate + D-Alanyl-D-alanine <=> ADP + Orthophosphate + UDP-N-acetylmuramoyl-L-alanyl-D-glutamyl-6-carboxy-L-lysyl-D-alanyl-D-alanine (R04617, EC 6.3.2.10). Catalysed by Alr-MurF fusion protein: AO498_02375; UDP-N-acetylmuramoyl-tripeptide--D-alanyl-D-alanine ligase: AO498_05170.
L-Homoserine <=> L-Aspartate 4-semialdehyde. L-Homoserine + NAD+ <=> L-Aspartate 4-semialdehyde + NADH + H+ (R01773, EC 1.1.1.3). Catalysed by bifunctional aspartokinase / homoserine dehydrogenase 1: AO498_00960.
L-Homoserine <=> L-Aspartate 4-semialdehyde. L-Homoserine + NADP+ <=> L-Aspartate 4-semialdehyde + NADPH + H+ (R01775, EC 1.1.1.3). Catalysed by bifunctional aspartokinase / homoserine dehydrogenase 1: AO498_00960.

[Compounds on the reference map, across all species]
Acetyl-CoA; 2-Oxoglutarate; L-Lysine; L-Aspartate; L-Homoserine; 2-Oxoadipate; L-Aspartate 4-semialdehyde; N6-(L-1,3-Dicarboxypropyl)-L-lysine; LL-2,6-Diaminoheptanedioate; meso-2,6-Diaminoheptanedioate; L-2-Aminoadipate; (R)-2-Hydroxybutane-1,2,4-tricarboxylate; 4-Phospho-L-aspartate; L-2-Amino-6-oxoheptanedioate; 2,3,4,5-Tetrahydrodipicolinate; (Z)-But-1-ene-1,2,4-tricarboxylate; L-2-Aminoadipate 6-semialdehyde; N6-Acetyl-LL-2,6-diaminoheptanedioate; N-Succinyl-LL-2,6-diaminoheptanedioate; N-Succinyl-2-L-amino-6-oxoheptanedioate; UDP-N-acetylmuramoyl-L-alanyl-gamma-D-glutamyl-meso-2,6-diaminopimelate; UDP-N-acetylmuramoyl-L-alanyl-D-glutamyl-6-carboxy-L-lysyl-D-alanyl-D-alanine; alpha-Aminoadipoyl-S-acyl enzyme; N-Acetyl-L-2-amino-6-oxopimelate; L-2-Aminoadipate adenylate; Homoisocitrate; L-Pyrrolysine; LysW-gamma-L-alpha-aminoadipate; LysW-gamma-L-alpha-aminoadipyl 6-phosphate; LysW-gamma-L-alpha-aminoadipate 6-semialdehyde; LysW-gamma-L-lysine; (2S,4S)-4-Hydroxy-2,3,4,5-tetrahydrodipicolinate; (2R,3R)-3-Methylornithine; (2R,3R)-3-Methylornithinyl-N6-lysine; (2R,3R)-3-Methylglutamyl-5-semialdehyde-N6-lysine

Name of this pathway: Lysine biosynthesis - Algoriphagus sanaruensis
KEGG pathway alm00300
Class: Metabolism > Amino acid metabolism

[Modules complete in this genome]
Lysine biosynthesis, DAP aminotransferase pathway, aspartate => lysine (M00527)

[Related pathways]
Glycolysis / Gluconeogenesis; Citrate cycle (TCA cycle); Alanine, aspartate and glutamate metabolism; Glycine, serine and threonine metabolism; Lysine degradation; Peptidoglycan biosynthesis; Pyruvate metabolism
